# Solute transport > carrier-mediated transport > CPA superfamily > CPA-1 family > proton:cation antiporter (NHX)

Organism: Prasinoderma coloniale
Source: MapMan bin assignment (PLAZA 5.0)

Genes assigned to this bin (1):
- PRCOL_00002497

Identifier: 24.2.8.1.1
Parent bin: Solute transport > carrier-mediated transport > CPA superfamily > CPA-1 family
